Isopentenyl diphosphate biosynthesis via DXP pathway in Brenneria roseae subsp. americana

Class: Isoprenoid biosynthesis. Proteins placed by automatic annotation (unreviewed entries).

Sub-pathway: isopentenyl diphosphate from 1-deoxy-D-xylulose 5-phosphate
Step 1 of 6: 1-deoxy-D-xylulose-5-phosphate reductoisomerase (EC 1.1.1.267). Genes: dxr (B4923_02580, A0A2U1TZW9)
  2-C-methyl-D-erythritol 4-phosphate + NADP(+) = 1-deoxy-D-xylulose 5-phosphate + NADPH + H(+) [RHEA:13717]
Step 2 of 6: 2-C-methyl-D-erythritol 4-phosphate cytidylyltransferase (EC 2.7.7.60). Genes: ispD (B4923_01865, A0A2U1U2K9)
  2-C-methyl-D-erythritol 4-phosphate + CTP + H(+) = 4-CDP-2-C-methyl-D-erythritol + diphosphate [RHEA:13429]
Step 3 of 6: 4-(cytidine 5'-diphospho)-2-C-methyl-D-erythritol kinase (EC 2.7.1.148). Genes: ispE (B4923_09340, A0A2U1TTL6)
  4-CDP-2-C-methyl-D-erythritol + ATP = 4-CDP-2-C-methyl-D-erythritol 2-phosphate + ADP + H(+) [RHEA:18437]
Step 4 of 6: 2-C-methyl-D-erythritol 2,4-cyclodiphosphate synthase (EC 4.6.1.12). Genes: ispF (B4923_01870, A0A2U1U2J8)
  4-CDP-2-C-methyl-D-erythritol 2-phosphate = 2-C-methyl-D-erythritol 2,4-cyclic diphosphate + CMP [RHEA:23864]
Step 5 of 6: (E)-4-hydroxy-3-methylbut-2-enyl-diphosphate synthase (flavodoxin) (EC 1.17.7.3). Genes: ispG (B4923_14335, A0A2U1TNU1)
  (2E)-4-hydroxy-3-methylbut-2-enyl diphosphate + oxidized [flavodoxin] + H2O + 2 H(+) = 2-C-methyl-D-erythritol 2,4-cyclic diphosphate + reduced [flavodoxin] [RHEA:43604]
Step 6 of 6: 4-hydroxy-3-methylbut-2-enyl diphosphate reductase (EC 1.17.7.4). Genes: ispH (B4923_00635, A0A2U1U1W5)
  isopentenyl diphosphate + 2 oxidized [2Fe-2S]-[ferredoxin] + H2O = (2E)-4-hydroxy-3-methylbut-2-enyl diphosphate + 2 reduced [2Fe-2S]-[ferredoxin] + 2 H(+) [RHEA:24488]
  dimethylallyl diphosphate + 2 oxidized [2Fe-2S]-[ferredoxin] + H2O = (2E)-4-hydroxy-3-methylbut-2-enyl diphosphate + 2 reduced [2Fe-2S]-[ferredoxin] + 2 H(+) [RHEA:24825]
